One subsystem of AGORA2 Sinobacterium caligoides DSM 100316, a genome-scale metabolic model of Sinobacterium caligoides DSM 100316, version 2.01: 8 reactions and 13 genes.

reaction | equation | compartment | EC | gene rule | PMID
acetyl-CoA C-acyltransferase (butanoyl-CoA) (r) | Acetyl-CoA + Butanoyl-CoA <-> 3-Oxohexanoyl-CoA + CoA | cytosol | 2.3.1.16 | (Sinobacterium_caligoides_DSM_100316__.RAST.CDS.558 or Sinobacterium_caligoides_DSM_100316__.RAST.CDS.3923 or Sinobacterium_caligoides_DSM_100316__.RAST.CDS.1167 or Sinobacterium_caligoides_DSM_100316__.RAST.CDS.815 or Sinobacterium_caligoides_DSM_100316__.RAST.CDS.2426 or Sinobacterium_caligoides_DSM_100316__.RAST.CDS.752 or Sinobacterium_caligoides_DSM_100316__.RAST.CDS.1162 or Sinobacterium_caligoides_DSM_100316__.RAST.CDS.2766 or Sinobacterium_caligoides_DSM_100316__.RAST.CDS.438) or (Sinobacterium_caligoides_DSM_100316__.RAST.CDS.1162 or Sinobacterium_caligoides_DSM_100316__.RAST.CDS.752 or Sinobacterium_caligoides_DSM_100316__.RAST.CDS.2426 or Sinobacterium_caligoides_DSM_100316__.RAST.CDS.3923 or Sinobacterium_caligoides_DSM_100316__.RAST.CDS.1167 or Sinobacterium_caligoides_DSM_100316__.RAST.CDS.558 or Sinobacterium_caligoides_DSM_100316__.RAST.CDS.2766) | -
acetyl-CoA C-acyltransferase (hexanoyl-CoA) (r) | Acetyl-CoA + Hexanoyl-CoA (n-C6:0CoA) <-> 3-Oxooctanoyl-CoA + CoA | cytosol | 2.3.1.16 | Sinobacterium_caligoides_DSM_100316__.RAST.CDS.815 or Sinobacterium_caligoides_DSM_100316__.RAST.CDS.3923 or Sinobacterium_caligoides_DSM_100316__.RAST.CDS.1167 or Sinobacterium_caligoides_DSM_100316__.RAST.CDS.2426 or Sinobacterium_caligoides_DSM_100316__.RAST.CDS.558 or Sinobacterium_caligoides_DSM_100316__.RAST.CDS.1162 or Sinobacterium_caligoides_DSM_100316__.RAST.CDS.752 or Sinobacterium_caligoides_DSM_100316__.RAST.CDS.2766 or Sinobacterium_caligoides_DSM_100316__.RAST.CDS.438 | -
acetyl-CoA C-acyltransferase (octanoyl-CoA) (r) | Acetyl-CoA + Octanoyl-CoA (n-C8:0CoA) <-> 3-Oxodecanoyl-CoA + CoA | cytosol | 2.3.1.16 | Sinobacterium_caligoides_DSM_100316__.RAST.CDS.1167 or Sinobacterium_caligoides_DSM_100316__.RAST.CDS.3923 or Sinobacterium_caligoides_DSM_100316__.RAST.CDS.815 or Sinobacterium_caligoides_DSM_100316__.RAST.CDS.2426 or Sinobacterium_caligoides_DSM_100316__.RAST.CDS.558 or Sinobacterium_caligoides_DSM_100316__.RAST.CDS.2766 or Sinobacterium_caligoides_DSM_100316__.RAST.CDS.438 or Sinobacterium_caligoides_DSM_100316__.RAST.CDS.1162 or Sinobacterium_caligoides_DSM_100316__.RAST.CDS.752 | -
acetyl-CoA C-acyltransferase (decanoyl-CoA) (r) | Acetyl-CoA + Decanoyl-CoA (n-C10:0CoA) <-> 3-Oxododecanoyl-CoA + CoA | cytosol | 2.3.1.16 | Sinobacterium_caligoides_DSM_100316__.RAST.CDS.2766 or Sinobacterium_caligoides_DSM_100316__.RAST.CDS.438 or Sinobacterium_caligoides_DSM_100316__.RAST.CDS.752 or Sinobacterium_caligoides_DSM_100316__.RAST.CDS.1162 or Sinobacterium_caligoides_DSM_100316__.RAST.CDS.558 or Sinobacterium_caligoides_DSM_100316__.RAST.CDS.3923 or Sinobacterium_caligoides_DSM_100316__.RAST.CDS.815 or Sinobacterium_caligoides_DSM_100316__.RAST.CDS.2426 or Sinobacterium_caligoides_DSM_100316__.RAST.CDS.1167 | -
acetyl-CoA C-acyltransferase (dodecanoyl-CoA) (r) | Acetyl-CoA + Dodecanoyl-CoA (n-C12:0CoA) <-> 3-Oxotetradecanoyl-CoA + CoA | cytosol | 2.3.1.16 | Sinobacterium_caligoides_DSM_100316__.RAST.CDS.2766 or Sinobacterium_caligoides_DSM_100316__.RAST.CDS.438 or Sinobacterium_caligoides_DSM_100316__.RAST.CDS.1162 or Sinobacterium_caligoides_DSM_100316__.RAST.CDS.752 or Sinobacterium_caligoides_DSM_100316__.RAST.CDS.3923 or Sinobacterium_caligoides_DSM_100316__.RAST.CDS.815 or Sinobacterium_caligoides_DSM_100316__.RAST.CDS.2426 or Sinobacterium_caligoides_DSM_100316__.RAST.CDS.1167 or Sinobacterium_caligoides_DSM_100316__.RAST.CDS.558 | -
acetyl-CoA C-acyltransferase (tetradecanoyl-CoA) (r) | Acetyl-CoA + Tetradecanoyl-CoA (n-C14:0CoA) <-> 3-oxopalmitoyl-CoA(4-) + CoA | cytosol | 2.3.1.16 | Sinobacterium_caligoides_DSM_100316__.RAST.CDS.1167 or Sinobacterium_caligoides_DSM_100316__.RAST.CDS.3923 or Sinobacterium_caligoides_DSM_100316__.RAST.CDS.815 or Sinobacterium_caligoides_DSM_100316__.RAST.CDS.2426 or Sinobacterium_caligoides_DSM_100316__.RAST.CDS.558 or Sinobacterium_caligoides_DSM_100316__.RAST.CDS.2766 or Sinobacterium_caligoides_DSM_100316__.RAST.CDS.438 or Sinobacterium_caligoides_DSM_100316__.RAST.CDS.1162 or Sinobacterium_caligoides_DSM_100316__.RAST.CDS.752 | -
Acetyl Coenzyme A Acp Transacylase | acyl carrier protein + Acetyl-CoA <-> Acetyl-ACP + CoA | cytosol | 2.3.1.38 | Sinobacterium_caligoides_DSM_100316__.RAST.CDS.3442 and (Sinobacterium_caligoides_DSM_100316__.RAST.CDS.553 or Sinobacterium_caligoides_DSM_100316__.RAST.CDS.2798) | -
Malonyl Coenzyme A-Acp Transacylase | acyl carrier protein + Malonyl-CoA <-> CoA + Malonyl-[acyl-carrier protein] | cytosol | 2.3.1.85 | Sinobacterium_caligoides_DSM_100316__.RAST.CDS.2801 | -

Genes: Sinobacterium_caligoides_DSM_100316__.RAST.CDS.558, Sinobacterium_caligoides_DSM_100316__.RAST.CDS.3923, Sinobacterium_caligoides_DSM_100316__.RAST.CDS.1167, Sinobacterium_caligoides_DSM_100316__.RAST.CDS.815, Sinobacterium_caligoides_DSM_100316__.RAST.CDS.2426, Sinobacterium_caligoides_DSM_100316__.RAST.CDS.752, Sinobacterium_caligoides_DSM_100316__.RAST.CDS.1162, Sinobacterium_caligoides_DSM_100316__.RAST.CDS.2766, Sinobacterium_caligoides_DSM_100316__.RAST.CDS.438, Sinobacterium_caligoides_DSM_100316__.RAST.CDS.3442, Sinobacterium_caligoides_DSM_100316__.RAST.CDS.553, Sinobacterium_caligoides_DSM_100316__.RAST.CDS.2798, Sinobacterium_caligoides_DSM_100316__.RAST.CDS.2801

Subsystem: Fatty acid oxidation